Indole alkaloid biosynthesis in Phaeosphaeria nodorum (strain SN15 / ATCC MYA-4574 / FGSC 10173)
Subsystem of Path2Models BMID000000140937, a genome-scale metabolic model of Phaeosphaeria nodorum (strain SN15 / ATCC MYA-4574 / FGSC 10173). It holds 1 reaction and 1 gene.
The model assigns no subsystems; reactions are grouped by the KEGG pathway of their KEGG reaction, so a group may be only a fragment of its pathway. Arrows are two-way because the pipeline did not curate directions.

reaction | equation | compartment | EC | gene rule | PMID
MNXR3344_i: L-Tryptophan decarboxy-lyase | H(+) + L-tryptophan zwitterion <=> CO(2) + tryptaminium | intracellular | 4.1.1.28 | SNOG_10747 | -